Carnitine shuttle (cytosolic) in Homo sapiens (part 1 of 2)
Subsystem of ecHumanGEM (ecModels, model), a genome-scale metabolic model of Homo sapiens. It holds 444 reactions and 3 genes.

- 4(R),8-dimethyl-nonanoyl-CoA + L-carnitine => 4,8-dimethylnonanoylcarnitine + CoA in the cytosol. HMR_3521, no gene assigned.
- 4,8-dimethylnonanoylcarnitine + CoA => 4(R),8-dimethyl-nonanoyl-CoA + L-carnitine in the cytosol. (reversible), no gene assigned.
- 2(S),6-dimethyl-heptanoyl-CoA + L-carnitine => 2,6-dimethylheptanoyl-carnitine + CoA in the cytosol. HMR_8419, no gene assigned.
- 2,6-dimethylheptanoyl-carnitine + CoA => 2(S),6-dimethyl-heptanoyl-CoA + L-carnitine in the cytosol. (reversible), no gene assigned.
- butyryl-CoA + L-carnitine => pmet_HMR_0159 in the cytosol. (arm), encoded by CPT1A or CPT1C or CPT1B.
- pmet_HMR_0159 + 1.8519e-05 prot_P50416 => CoA + O-butanoylcarnitine in the cytosol. (No1), encoded by CPT1A.
- CoA + O-butanoylcarnitine => pmet_HMR_0159_REV in the cytosol. (reversible) (arm), encoded by CPT1A or CPT1C or CPT1B.
- 1.4172e-07 prot_P50416 + pmet_HMR_0159_REV => butyryl-CoA + L-carnitine in the cytosol. (reversible) (No1), encoded by CPT1A.
- (9E)-tetradecenoyl-CoA + L-carnitine => pmet_HMR_2611 in the cytosol. (arm), encoded by CPT1A or CPT1C or CPT1B.
- 1.4172e-07 prot_P50416 + pmet_HMR_2611 => CoA + tetradecenoylcarnitine(5) in the cytosol. (No1), encoded by CPT1A.
- CoA + tetradecenoylcarnitine(5) => pmet_HMR_2611_REV in the cytosol. (reversible) (arm), encoded by CPT1A or CPT1C or CPT1B.
- 1.4172e-07 prot_P50416 + pmet_HMR_2611_REV => (9E)-tetradecenoyl-CoA + L-carnitine in the cytosol. (reversible) (No1), encoded by CPT1A.
- (7Z)-tetradecenoyl-CoA + L-carnitine => pmet_HMR_2614 in the cytosol. (arm), encoded by CPT1A or CPT1C or CPT1B.
- 1.4172e-07 prot_P50416 + pmet_HMR_2614 => CoA + tetradecenoylcarnitine(7) in the cytosol. (No1), encoded by CPT1A.
- CoA + tetradecenoylcarnitine(7) => pmet_HMR_2614_REV in the cytosol. (reversible) (arm), encoded by CPT1A or CPT1C or CPT1B.
- 1.4172e-07 prot_P50416 + pmet_HMR_2614_REV => (7Z)-tetradecenoyl-CoA + L-carnitine in the cytosol. (reversible) (No1), encoded by CPT1A.
- 5-tetradecenoyl-CoA + L-carnitine => pmet_HMR_2620 in the cytosol. (arm), encoded by CPT1A or CPT1C or CPT1B.
- 1.4172e-07 prot_P50416 + pmet_HMR_2620 => CoA + tetradecenoylcarnitine(9) in the cytosol. (No1), encoded by CPT1A.
- CoA + tetradecenoylcarnitine(9) => pmet_HMR_2620_REV in the cytosol. (reversible) (arm), encoded by CPT1A or CPT1C or CPT1B.
- 1.4172e-07 prot_P50416 + pmet_HMR_2620_REV => 5-tetradecenoyl-CoA + L-carnitine in the cytosol. (reversible) (No1), encoded by CPT1A.
- 7-hexadecenoyl-CoA + L-carnitine => pmet_HMR_2633 in the cytosol. (arm), encoded by CPT1A or CPT1C or CPT1B.
- 1.4172e-07 prot_P50416 + pmet_HMR_2633 => CoA + hexadecenoylcarnitine(9) in the cytosol. (No1), encoded by CPT1A.
- CoA + hexadecenoylcarnitine(9) => pmet_HMR_2633_REV in the cytosol. (reversible) (arm), encoded by CPT1A or CPT1C or CPT1B.
- 1.4172e-07 prot_P50416 + pmet_HMR_2633_REV => 7-hexadecenoyl-CoA + L-carnitine in the cytosol. (reversible) (No1), encoded by CPT1A.
- (10Z)-heptadecenoyl-CoA + L-carnitine => pmet_HMR_2648 in the cytosol. (arm), encoded by CPT1A or CPT1C or CPT1B.
- 1.4172e-07 prot_P50416 + pmet_HMR_2648 => CoA + heptadecenoylcarnitine(7) in the cytosol. (No1), encoded by CPT1A.
- CoA + heptadecenoylcarnitine(7) => pmet_HMR_2648_REV in the cytosol. (reversible) (arm), encoded by CPT1A or CPT1C or CPT1B.
- 1.4172e-07 prot_P50416 + pmet_HMR_2648_REV => (10Z)-heptadecenoyl-CoA + L-carnitine in the cytosol. (reversible) (No1), encoded by CPT1A.
- 9-heptadecenoyl-CoA + L-carnitine => pmet_HMR_2651 in the cytosol. (arm), encoded by CPT1A or CPT1C or CPT1B.
- 1.4172e-07 prot_P50416 + pmet_HMR_2651 => CoA + heptadecenoylcarnitine(8) in the cytosol. (No1), encoded by CPT1A.
- CoA + heptadecenoylcarnitine(8) => pmet_HMR_2651_REV in the cytosol. (reversible) (arm), encoded by CPT1A or CPT1C or CPT1B.
- 1.4172e-07 prot_P50416 + pmet_HMR_2651_REV => 9-heptadecenoyl-CoA + L-carnitine in the cytosol. (reversible) (No1), encoded by CPT1A.
- (13Z)-octadecenoyl-CoA + L-carnitine => pmet_HMR_2657 in the cytosol. (arm), encoded by CPT1A or CPT1C or CPT1B.
- 1.4172e-07 prot_P50416 + pmet_HMR_2657 => CoA + octadecenoylcarnitine(5) in the cytosol. (No1), encoded by CPT1A.
- CoA + octadecenoylcarnitine(5) => pmet_HMR_2657_REV in the cytosol. (reversible) (arm), encoded by CPT1A or CPT1C or CPT1B.
- 1.4172e-07 prot_P50416 + pmet_HMR_2657_REV => (13Z)-octadecenoyl-CoA + L-carnitine in the cytosol. (reversible) (No1), encoded by CPT1A.
- (9E)-octadecenoyl-CoA + L-carnitine => pmet_HMR_2666 in the cytosol. (arm), encoded by CPT1A or CPT1C or CPT1B.
- 1.4172e-07 prot_P50416 + pmet_HMR_2666 => (9E)-octadecenoylcarnitine + CoA in the cytosol. (No1), encoded by CPT1A.
- (9E)-octadecenoylcarnitine + CoA => pmet_HMR_2666_REV in the cytosol. (reversible) (arm), encoded by CPT1A or CPT1C or CPT1B.
- 1.4172e-07 prot_P50416 + pmet_HMR_2666_REV => (9E)-octadecenoyl-CoA + L-carnitine in the cytosol. (reversible) (No1), encoded by CPT1A.
- (7Z)-octadecenoyl-CoA + L-carnitine => pmet_HMR_2669 in the cytosol. (arm), encoded by CPT1A or CPT1C or CPT1B.
- 1.4172e-07 prot_P50416 + pmet_HMR_2669 => CoA + octadecenoylcarnitine(11) in the cytosol. (No1), encoded by CPT1A.
- CoA + octadecenoylcarnitine(11) => pmet_HMR_2669_REV in the cytosol. (reversible) (arm), encoded by CPT1A or CPT1C or CPT1B.
- 1.4172e-07 prot_P50416 + pmet_HMR_2669_REV => (7Z)-octadecenoyl-CoA + L-carnitine in the cytosol. (reversible) (No1), encoded by CPT1A.
- (6Z,9Z)-octadecadienoyl-CoA + L-carnitine => pmet_HMR_2672 in the cytosol. (arm), encoded by CPT1A or CPT1C or CPT1B.
- 1.4172e-07 prot_P50416 + pmet_HMR_2672 => (6Z,9Z)-octadecadienoylcarnitine + CoA in the cytosol. (No1), encoded by CPT1A.
- (6Z,9Z)-octadecadienoylcarnitine + CoA => pmet_HMR_2672_REV in the cytosol. (reversible) (arm), encoded by CPT1A or CPT1C or CPT1B.
- 1.4172e-07 prot_P50416 + pmet_HMR_2672_REV => (6Z,9Z)-octadecadienoyl-CoA + L-carnitine in the cytosol. (reversible) (No1), encoded by CPT1A.
- (13Z)-eicosenoyl-CoA + L-carnitine => pmet_HMR_2681 in the cytosol. (arm), encoded by CPT1A or CPT1C or CPT1B.
- 1.4172e-07 prot_P50416 + pmet_HMR_2681 => CoA + eicosenoylcarnitine(7) in the cytosol. (No1), encoded by CPT1A.
- CoA + eicosenoylcarnitine(7) => pmet_HMR_2681_REV in the cytosol. (reversible) (arm), encoded by CPT1A or CPT1C or CPT1B.
- 1.4172e-07 prot_P50416 + pmet_HMR_2681_REV => (13Z)-eicosenoyl-CoA + L-carnitine in the cytosol. (reversible) (No1), encoded by CPT1A.
- (11Z)-eicosenoyl-CoA + L-carnitine => pmet_HMR_2684 in the cytosol. (arm), encoded by CPT1A or CPT1C or CPT1B.
- 1.4172e-07 prot_P50416 + pmet_HMR_2684 => CoA + eicosenoylcarnitine(9) in the cytosol. (No1), encoded by CPT1A.
- CoA + eicosenoylcarnitine(9) => pmet_HMR_2684_REV in the cytosol. (reversible) (arm), encoded by CPT1A or CPT1C or CPT1B.
- 1.4172e-07 prot_P50416 + pmet_HMR_2684_REV => (11Z)-eicosenoyl-CoA + L-carnitine in the cytosol. (reversible) (No1), encoded by CPT1A.
- 9-eicosenoyl-CoA + L-carnitine => pmet_HMR_2687 in the cytosol. (arm), encoded by CPT1A or CPT1C or CPT1B.
- 1.4172e-07 prot_P50416 + pmet_HMR_2687 => CoA + eicosenoylcarnitine(11) in the cytosol. (No1), encoded by CPT1A.
- CoA + eicosenoylcarnitine(11) => pmet_HMR_2687_REV in the cytosol. (reversible) (arm), encoded by CPT1A or CPT1C or CPT1B.
- 1.4172e-07 prot_P50416 + pmet_HMR_2687_REV => 9-eicosenoyl-CoA + L-carnitine in the cytosol. (reversible) (No1), encoded by CPT1A.
- (8Z,11Z)-eicosadienoyl-CoA + L-carnitine => pmet_HMR_2690 in the cytosol. (arm), encoded by CPT1A or CPT1C or CPT1B.
- 1.4172e-07 prot_P50416 + pmet_HMR_2690 => (8Z,11Z)-eicosadienoylcarnitine + CoA in the cytosol. (No1), encoded by CPT1A.
- (8Z,11Z)-eicosadienoylcarnitine + CoA => pmet_HMR_2690_REV in the cytosol. (reversible) (arm), encoded by CPT1A or CPT1C or CPT1B.
- 1.4172e-07 prot_P50416 + pmet_HMR_2690_REV => (8Z,11Z)-eicosadienoyl-CoA + L-carnitine in the cytosol. (reversible) (No1), encoded by CPT1A.
- (5Z,8Z,11Z)-eicosatrienoyl-CoA + L-carnitine => pmet_HMR_2693 in the cytosol. (arm), encoded by CPT1A or CPT1C or CPT1B.
- 1.4172e-07 prot_P50416 + pmet_HMR_2693 => (5Z,8Z,11Z)-eicosatrienoylcarnitine + CoA in the cytosol. (No1), encoded by CPT1A.
- (5Z,8Z,11Z)-eicosatrienoylcarnitine + CoA => pmet_HMR_2693_REV in the cytosol. (reversible) (arm), encoded by CPT1A or CPT1C or CPT1B.
- 1.4172e-07 prot_P50416 + pmet_HMR_2693_REV => (5Z,8Z,11Z)-eicosatrienoyl-CoA + L-carnitine in the cytosol. (reversible) (No1), encoded by CPT1A.
- (13Z)-docosenoyl-CoA + L-carnitine => pmet_HMR_2705 in the cytosol. (arm), encoded by CPT1A or CPT1C or CPT1B.
- 1.4172e-07 prot_P50416 + pmet_HMR_2705 => CoA + docosenoylcarnitine in the cytosol. (No1), encoded by CPT1A.
- CoA + docosenoylcarnitine => pmet_HMR_2705_REV in the cytosol. (reversible) (arm), encoded by CPT1A or CPT1C or CPT1B.
- 1.4172e-07 prot_P50416 + pmet_HMR_2705_REV => (13Z)-docosenoyl-CoA + L-carnitine in the cytosol. (reversible) (No1), encoded by CPT1A.
- (11Z)-docosenoyl-CoA + L-carnitine => pmet_HMR_2708 in the cytosol. (arm), encoded by CPT1A or CPT1C or CPT1B.
- 1.4172e-07 prot_P50416 + pmet_HMR_2708 => CoA + docosenoylcarnitine(11) in the cytosol. (No1), encoded by CPT1A.
- CoA + docosenoylcarnitine(11) => pmet_HMR_2708_REV in the cytosol. (reversible) (arm), encoded by CPT1A or CPT1C or CPT1B.
- 1.4172e-07 prot_P50416 + pmet_HMR_2708_REV => (11Z)-docosenoyl-CoA + L-carnitine in the cytosol. (reversible) (No1), encoded by CPT1A.
- (6Z,9Z,12Z,15Z)-octadecatetraenoyl-CoA + L-carnitine => pmet_HMR_2714 in the cytosol. (arm), encoded by CPT1A or CPT1C or CPT1B.
- 1.4172e-07 prot_P50416 + pmet_HMR_2714 => (6Z,9Z,12Z,15Z)-octadecatetraenoylcarnitine + CoA in the cytosol. (No1), encoded by CPT1A.
- (6Z,9Z,12Z,15Z)-octadecatetraenoylcarnitine + CoA => pmet_HMR_2714_REV in the cytosol. (reversible) (arm), encoded by CPT1A or CPT1C or CPT1B.
- 1.4172e-07 prot_P50416 + pmet_HMR_2714_REV => (6Z,9Z,12Z,15Z)-octadecatetraenoyl-CoA + L-carnitine in the cytosol. (reversible) (No1), encoded by CPT1A.
- (8Z,11Z,14Z,17Z)-eicosatetraenoyl-CoA + L-carnitine => pmet_HMR_2717 in the cytosol. (arm), encoded by CPT1A or CPT1C or CPT1B.
- 1.4172e-07 prot_P50416 + pmet_HMR_2717 => (8Z,11Z,14Z,17Z)-eicosatetraenoylcarnitine + CoA in the cytosol. (No1), encoded by CPT1A.
- (8Z,11Z,14Z,17Z)-eicosatetraenoylcarnitine + CoA => pmet_HMR_2717_REV in the cytosol. (reversible) (arm), encoded by CPT1A or CPT1C or CPT1B.
- 1.4172e-07 prot_P50416 + pmet_HMR_2717_REV => (8Z,11Z,14Z,17Z)-eicosatetraenoyl-CoA + L-carnitine in the cytosol. (reversible) (No1), encoded by CPT1A.
- (5Z,8Z,11Z,14Z,17Z)-eicosapentaenoyl-CoA + L-carnitine => pmet_HMR_2720 in the cytosol. (arm), encoded by CPT1A or CPT1C or CPT1B.
- 1.4172e-07 prot_P50416 + pmet_HMR_2720 => (5Z,8Z,11Z,14Z,17Z)-eicosapentaenoylcarnitine + CoA in the cytosol. (No1), encoded by CPT1A.
- (5Z,8Z,11Z,14Z,17Z)-eicosapentaenoylcarnitine + CoA => pmet_HMR_2720_REV in the cytosol. (reversible) (arm), encoded by CPT1A or CPT1C or CPT1B.
- 1.4172e-07 prot_P50416 + pmet_HMR_2720_REV => (5Z,8Z,11Z,14Z,17Z)-eicosapentaenoyl-CoA + L-carnitine in the cytosol. (reversible) (No1), encoded by CPT1A.
- (7Z,10Z,13Z,16Z,19Z)-docosapentaenoyl-CoA + L-carnitine => pmet_HMR_2726 in the cytosol. (arm), encoded by CPT1A or CPT1C or CPT1B.
- 1.4172e-07 prot_P50416 + pmet_HMR_2726 => (7Z,10Z,13Z,16Z,19Z)-docosapentaenoylcarnitine + CoA in the cytosol. (No1), encoded by CPT1A.
- (7Z,10Z,13Z,16Z,19Z)-docosapentaenoylcarnitine + CoA => pmet_HMR_2726_REV in the cytosol. (reversible) (arm), encoded by CPT1A or CPT1C or CPT1B.
- 1.4172e-07 prot_P50416 + pmet_HMR_2726_REV => (7Z,10Z,13Z,16Z,19Z)-docosapentaenoyl-CoA + L-carnitine in the cytosol. (reversible) (No1), encoded by CPT1A.
- (4Z,7Z,10Z,13Z,16Z,19Z)-docosahexaenoyl-CoA + L-carnitine => pmet_HMR_2730 in the cytosol. (arm), encoded by CPT1A or CPT1C or CPT1B.
- 1.4172e-07 prot_P50416 + pmet_HMR_2730 => CoA + docosahexaenoylcarnitine in the cytosol. (No1), encoded by CPT1A.
- CoA + docosahexaenoylcarnitine => pmet_HMR_2730_REV in the cytosol. (reversible) (arm), encoded by CPT1A or CPT1C or CPT1B.
- 1.4172e-07 prot_P50416 + pmet_HMR_2730_REV => (4Z,7Z,10Z,13Z,16Z,19Z)-docosahexaenoyl-CoA + L-carnitine in the cytosol. (reversible) (No1), encoded by CPT1A.
- (11Z,14Z,17Z)-eicosatrienoyl-CoA + L-carnitine => pmet_HMR_2733 in the cytosol. (arm), encoded by CPT1A or CPT1C or CPT1B.
- 1.4172e-07 prot_P50416 + pmet_HMR_2733 => (11Z,14Z,17Z)-eicosatrienoylcarnitine + CoA in the cytosol. (No1), encoded by CPT1A.
- (11Z,14Z,17Z)-eicosatrienoylcarnitine + CoA => pmet_HMR_2733_REV in the cytosol. (reversible) (arm), encoded by CPT1A or CPT1C or CPT1B.
- 1.4172e-07 prot_P50416 + pmet_HMR_2733_REV => (11Z,14Z,17Z)-eicosatrienoyl-CoA + L-carnitine in the cytosol. (reversible) (No1), encoded by CPT1A.
- 13,16,19-docosatrienoyl-CoA + L-carnitine => pmet_HMR_2736 in the cytosol. (arm), encoded by CPT1A or CPT1C or CPT1B.
- 1.4172e-07 prot_P50416 + pmet_HMR_2736 => 13,16,19-docosatrienoylcarnitine + CoA in the cytosol. (No1), encoded by CPT1A.
- 13,16,19-docosatrienoylcarnitine + CoA => pmet_HMR_2736_REV in the cytosol. (reversible) (arm), encoded by CPT1A or CPT1C or CPT1B.
- 1.4172e-07 prot_P50416 + pmet_HMR_2736_REV => 13,16,19-docosatrienoyl-CoA + L-carnitine in the cytosol. (reversible) (No1), encoded by CPT1A.
- 10,13,16,19-docosatetraenoyl-CoA + L-carnitine => pmet_HMR_2739 in the cytosol. (arm), encoded by CPT1A or CPT1C or CPT1B.
- 1.4172e-07 prot_P50416 + pmet_HMR_2739 => 10,13,16,19-docosatetraenoylcarnitine + CoA in the cytosol. (No1), encoded by CPT1A.
- 10,13,16,19-docosatetraenoylcarnitine + CoA => pmet_HMR_2739_REV in the cytosol. (reversible) (arm), encoded by CPT1A or CPT1C or CPT1B.
- 1.4172e-07 prot_P50416 + pmet_HMR_2739_REV => 10,13,16,19-docosatetraenoyl-CoA + L-carnitine in the cytosol. (reversible) (No1), encoded by CPT1A.
- (7Z,10Z,13Z,16Z)-docosatetraenoyl-CoA + L-carnitine => pmet_HMR_2759 in the cytosol. (arm), encoded by CPT1A or CPT1C or CPT1B.
- 1.4172e-07 prot_P50416 + pmet_HMR_2759 => CoA + ocosatetraenoylcarnitine in the cytosol. (No1), encoded by CPT1A.
- CoA + ocosatetraenoylcarnitine => pmet_HMR_2759_REV in the cytosol. (reversible) (arm), encoded by CPT1A or CPT1C or CPT1B.
- 1.4172e-07 prot_P50416 + pmet_HMR_2759_REV => (7Z,10Z,13Z,16Z)-docosatetraenoyl-CoA + L-carnitine in the cytosol. (reversible) (No1), encoded by CPT1A.
- (4Z,7Z,10Z,13Z,16Z)-docosapentaenoyl-CoA + L-carnitine => pmet_HMR_2762 in the cytosol. (arm), encoded by CPT1A or CPT1C or CPT1B.
- 1.4172e-07 prot_P50416 + pmet_HMR_2762 => (4Z,7Z,10Z,13Z,16Z)-docosapentaenoylcarnitine + CoA in the cytosol. (No1), encoded by CPT1A.
- (4Z,7Z,10Z,13Z,16Z)-docosapentaenoylcarnitine + CoA => pmet_HMR_2762_REV in the cytosol. (reversible) (arm), encoded by CPT1A or CPT1C or CPT1B.
- 1.4172e-07 prot_P50416 + pmet_HMR_2762_REV => (4Z,7Z,10Z,13Z,16Z)-docosapentaenoyl-CoA + L-carnitine in the cytosol. (reversible) (No1), encoded by CPT1A.
- (11Z,14Z)-eicosadienoyl-CoA + L-carnitine => pmet_HMR_2768 in the cytosol. (arm), encoded by CPT1A or CPT1C or CPT1B.
- 1.4172e-07 prot_P50416 + pmet_HMR_2768 => CoA + eicosadienoylcarnitine in the cytosol. (No1), encoded by CPT1A.
- CoA + eicosadienoylcarnitine => pmet_HMR_2768_REV in the cytosol. (reversible) (arm), encoded by CPT1A or CPT1C or CPT1B.
- 1.4172e-07 prot_P50416 + pmet_HMR_2768_REV => (11Z,14Z)-eicosadienoyl-CoA + L-carnitine in the cytosol. (reversible) (No1), encoded by CPT1A.
- (13Z,16Z)-docosadienoyl-CoA + L-carnitine => pmet_HMR_2771 in the cytosol. (arm), encoded by CPT1A or CPT1C or CPT1B.
- 1.4172e-07 prot_P50416 + pmet_HMR_2771 => (13Z,16Z)-docosadienoylcarnitine + CoA + H+ in the cytosol. (No1), encoded by CPT1A.
- (13Z,16Z)-docosadienoylcarnitine + CoA + H+ => pmet_HMR_2771_REV in the cytosol. (reversible) (arm), encoded by CPT1A or CPT1C or CPT1B.
- 1.4172e-07 prot_P50416 + pmet_HMR_2771_REV => (13Z,16Z)-docosadienoyl-CoA + L-carnitine in the cytosol. (reversible) (No1), encoded by CPT1A.
- 10,13,16-docosatrienoyl-CoA + L-carnitine => pmet_HMR_2774 in the cytosol. (arm), encoded by CPT1A or CPT1C or CPT1B.
- 1.4172e-07 prot_P50416 + pmet_HMR_2774 => 10,13,16-docosatrienoylcarnitine + CoA in the cytosol. (No1), encoded by CPT1A.
- 10,13,16-docosatrienoylcarnitine + CoA => pmet_HMR_2774_REV in the cytosol. (reversible) (arm), encoded by CPT1A or CPT1C or CPT1B.
- 1.4172e-07 prot_P50416 + pmet_HMR_2774_REV => 10,13,16-docosatrienoyl-CoA + L-carnitine in the cytosol. (reversible) (No1), encoded by CPT1A.
- 12,15,18,21-tetracosatetraenoyl-CoA + L-carnitine => pmet_HMR_2877 in the cytosol. (arm), encoded by CPT1A or CPT1C or CPT1B.
- 1.4172e-07 prot_P50416 + pmet_HMR_2877 => 12,15,18,21-tetracosatetraenoylcarnitine + CoA in the cytosol. (No1), encoded by CPT1A.
- 12,15,18,21-tetracosatetraenoylcarnitine + CoA => pmet_HMR_2877_REV in the cytosol. (reversible) (arm), encoded by CPT1A or CPT1C or CPT1B.
- 1.4172e-07 prot_P50416 + pmet_HMR_2877_REV => 12,15,18,21-tetracosatetraenoyl-CoA + L-carnitine in the cytosol. (reversible) (No1), encoded by CPT1A.
- acetyl-CoA + L-carnitine => pmet_HMR_2591_REV in the cytosol. (reversible) (arm), encoded by CPT1A or CPT1C or CPT1B.
- 7.215e-06 prot_P50416 + pmet_HMR_2591_REV => CoA + O-acetylcarnitine in the cytosol. (reversible) (No1), encoded by CPT1A.
- CoA + O-acetylcarnitine => pmet_HMR_2591 in the cytosol. (arm), encoded by CPT1A or CPT1C or CPT1B.
- 1.4172e-07 prot_P50416 + pmet_HMR_2591 => acetyl-CoA + L-carnitine in the cytosol. (No1), encoded by CPT1A.
- L-carnitine + propanoyl-CoA => pmet_HMR_2594_REV in the cytosol. (reversible) (arm), encoded by CPT1A or CPT1C or CPT1B.
- 1.4172e-07 prot_P50416 + pmet_HMR_2594_REV => CoA + O-propanoylcarnitine in the cytosol. (reversible) (No1), encoded by CPT1A.
- CoA + O-propanoylcarnitine => pmet_HMR_2594 in the cytosol. (arm), encoded by CPT1A or CPT1C or CPT1B.
- 1.4172e-07 prot_P50416 + pmet_HMR_2594 => L-carnitine + propanoyl-CoA in the cytosol. (No1), encoded by CPT1A.
- L-carnitine + malonyl-CoA => pmet_HMR_2599_REV in the cytosol. (reversible) (arm), encoded by CPT1A or CPT1C or CPT1B.
- 0.00010288 prot_P50416 + pmet_HMR_2599_REV => CoA + malonyl-carnitin in the cytosol. (reversible) (No1), encoded by CPT1A.
- CoA + malonyl-carnitin => pmet_HMR_2599 in the cytosol. (arm), encoded by CPT1A or CPT1C or CPT1B.
- 1.4172e-07 prot_P50416 + pmet_HMR_2599 => L-carnitine + malonyl-CoA in the cytosol. (No1), encoded by CPT1A.
- lauroyl-CoA + L-carnitine => pmet_HMR_2602_REV in the cytosol. (reversible) (arm), encoded by CPT1A or CPT1C or CPT1B.
- 1.4172e-07 prot_P50416 + pmet_HMR_2602_REV => CoA + dodecanoylcarnitine in the cytosol. (reversible) (No1), encoded by CPT1A.
- CoA + dodecanoylcarnitine => pmet_HMR_2602 in the cytosol. (arm), encoded by CPT1A or CPT1C or CPT1B.
- 1.4172e-07 prot_P50416 + pmet_HMR_2602 => lauroyl-CoA + L-carnitine in the cytosol. (No1), encoded by CPT1A.
- L-carnitine + tridecanoyl-CoA => pmet_HMR_2605_REV in the cytosol. (reversible) (arm), encoded by CPT1A or CPT1C or CPT1B.
- 1.4172e-07 prot_P50416 + pmet_HMR_2605_REV => CoA + tridecanoylcarnitine in the cytosol. (reversible) (No1), encoded by CPT1A.
- CoA + tridecanoylcarnitine => pmet_HMR_2605 in the cytosol. (arm), encoded by CPT1A or CPT1C or CPT1B.
- 1.4172e-07 prot_P50416 + pmet_HMR_2605 => L-carnitine + tridecanoyl-CoA in the cytosol. (No1), encoded by CPT1A.
- L-carnitine + myristoyl-CoA => pmet_HMR_2608_REV in the cytosol. (reversible) (arm), encoded by CPT1A or CPT1C or CPT1B.
- 1.4172e-07 prot_P50416 + pmet_HMR_2608_REV => CoA + tetradecanoylcarnitine in the cytosol. (reversible) (No1), encoded by CPT1A.
- CoA + tetradecanoylcarnitine => pmet_HMR_2608 in the cytosol. (arm), encoded by CPT1A or CPT1C or CPT1B.
- 1.4172e-07 prot_P50416 + pmet_HMR_2608 => L-carnitine + myristoyl-CoA in the cytosol. (No1), encoded by CPT1A.
- L-carnitine + pentadecanoyl-CoA => pmet_HMR_2623_REV in the cytosol. (reversible) (arm), encoded by CPT1A or CPT1C or CPT1B.
- 1.4172e-07 prot_P50416 + pmet_HMR_2623_REV => CoA + pentadecanoylcarnitine in the cytosol. (reversible) (No1), encoded by CPT1A.
- CoA + pentadecanoylcarnitine => pmet_HMR_2623 in the cytosol. (arm), encoded by CPT1A or CPT1C or CPT1B.
- 1.4172e-07 prot_P50416 + pmet_HMR_2623 => L-carnitine + pentadecanoyl-CoA in the cytosol. (No1), encoded by CPT1A.
- L-carnitine + palmitoyl-CoA => pmet_HMR_2626_REV in the cytosol. (reversible) (arm), encoded by CPT1A or CPT1C or CPT1B.
- 1.4172e-07 prot_P50416 + pmet_HMR_2626_REV => CoA + L-palmitoylcarnitine in the cytosol. (reversible) (No1), encoded by CPT1A.
- CoA + L-palmitoylcarnitine => pmet_HMR_2626 in the cytosol. (arm), encoded by CPT1A or CPT1C or CPT1B.
- 1.4172e-07 prot_P50416 + pmet_HMR_2626 => L-carnitine + palmitoyl-CoA in the cytosol. (No1), encoded by CPT1A.
- L-carnitine + palmitoleoyl-CoA => pmet_HMR_2636_REV in the cytosol. (reversible) (arm), encoded by CPT1A or CPT1C or CPT1B.
- 1.4172e-07 prot_P50416 + pmet_HMR_2636_REV => CoA + palmitoleoyl-carnitine in the cytosol. (reversible) (No1), encoded by CPT1A.
- CoA + palmitoleoyl-carnitine => pmet_HMR_2636 in the cytosol. (arm), encoded by CPT1A or CPT1C or CPT1B.
- 1.4172e-07 prot_P50416 + pmet_HMR_2636 => L-carnitine + palmitoleoyl-CoA in the cytosol. (No1), encoded by CPT1A.
- heptadecanoyl-CoA + L-carnitine => pmet_HMR_2642_REV in the cytosol. (reversible) (arm), encoded by CPT1A or CPT1C or CPT1B.
- 1.4172e-07 prot_P50416 + pmet_HMR_2642_REV => CoA + heptadecanoylcarnitine in the cytosol. (reversible) (No1), encoded by CPT1A.
- CoA + heptadecanoylcarnitine => pmet_HMR_2642 in the cytosol. (arm), encoded by CPT1A or CPT1C or CPT1B.
- 1.4172e-07 prot_P50416 + pmet_HMR_2642 => heptadecanoyl-CoA + L-carnitine in the cytosol. (No1), encoded by CPT1A.
- L-carnitine + stearoyl-CoA => pmet_HMR_2654_REV in the cytosol. (reversible) (arm), encoded by CPT1A or CPT1C or CPT1B.
- 1.4172e-07 prot_P50416 + pmet_HMR_2654_REV => CoA + stearoylcarnitine in the cytosol. (reversible) (No1), encoded by CPT1A.
- CoA + stearoylcarnitine => pmet_HMR_2654 in the cytosol. (arm), encoded by CPT1A or CPT1C or CPT1B.
- 1.4172e-07 prot_P50416 + pmet_HMR_2654 => L-carnitine + stearoyl-CoA in the cytosol. (No1), encoded by CPT1A.
- cis-vaccenoyl-CoA + L-carnitine => pmet_HMR_2660_REV in the cytosol. (reversible) (arm), encoded by CPT1A or CPT1C or CPT1B.
- 1.4172e-07 prot_P50416 + pmet_HMR_2660_REV => CoA + octadecenoylcarnitine(7) in the cytosol. (reversible) (No1), encoded by CPT1A.
- CoA + octadecenoylcarnitine(7) => pmet_HMR_2660 in the cytosol. (arm), encoded by CPT1A or CPT1C or CPT1B.
- 1.4172e-07 prot_P50416 + pmet_HMR_2660 => cis-vaccenoyl-CoA + L-carnitine in the cytosol. (No1), encoded by CPT1A.
- L-carnitine + oleoyl-CoA => pmet_HMR_2663_REV in the cytosol. (reversible) (arm), encoded by CPT1A or CPT1C or CPT1B.
- 1.4172e-07 prot_P50416 + pmet_HMR_2663_REV => CoA + L-oleoylcarnitine in the cytosol. (reversible) (No1), encoded by CPT1A.
- CoA + L-oleoylcarnitine => pmet_HMR_2663 in the cytosol. (arm), encoded by CPT1A or CPT1C or CPT1B.
- 1.4172e-07 prot_P50416 + pmet_HMR_2663 => L-carnitine + oleoyl-CoA in the cytosol. (No1), encoded by CPT1A.
- L-carnitine + nonadecanoyl-CoA => pmet_HMR_2675_REV in the cytosol. (reversible) (arm), encoded by CPT1A or CPT1C or CPT1B.
- 1.4172e-07 prot_P50416 + pmet_HMR_2675_REV => CoA + nonadecanoylcarnitine in the cytosol. (reversible) (No1), encoded by CPT1A.
- CoA + nonadecanoylcarnitine => pmet_HMR_2675 in the cytosol. (arm), encoded by CPT1A or CPT1C or CPT1B.
- 1.4172e-07 prot_P50416 + pmet_HMR_2675 => L-carnitine + nonadecanoyl-CoA in the cytosol. (No1), encoded by CPT1A.
- eicosanoyl-CoA + L-carnitine => pmet_HMR_2678_REV in the cytosol. (reversible) (arm), encoded by CPT1A or CPT1C or CPT1B.
- 1.4172e-07 prot_P50416 + pmet_HMR_2678_REV => CoA + eicosanoylcarnitine in the cytosol. (reversible) (No1), encoded by CPT1A.
- CoA + eicosanoylcarnitine => pmet_HMR_2678 in the cytosol. (arm), encoded by CPT1A or CPT1C or CPT1B.
- 1.4172e-07 prot_P50416 + pmet_HMR_2678 => eicosanoyl-CoA + L-carnitine in the cytosol. (No1), encoded by CPT1A.
- heneicosanoyl-CoA + L-carnitine => pmet_HMR_2699_REV in the cytosol. (reversible) (arm), encoded by CPT1A or CPT1C or CPT1B.
- 1.4172e-07 prot_P50416 + pmet_HMR_2699_REV => CoA + heneicosanoylcarnitine in the cytosol. (reversible) (No1), encoded by CPT1A.
- CoA + heneicosanoylcarnitine => pmet_HMR_2699 in the cytosol. (arm), encoded by CPT1A or CPT1C or CPT1B.
- 1.4172e-07 prot_P50416 + pmet_HMR_2699 => heneicosanoyl-CoA + L-carnitine in the cytosol. (No1), encoded by CPT1A.
- docosanoyl-CoA + L-carnitine => pmet_HMR_2702_REV in the cytosol. (reversible) (arm), encoded by CPT1A or CPT1C or CPT1B.
- 1.4172e-07 prot_P50416 + pmet_HMR_2702_REV => CoA + docosanoylcarnitine in the cytosol. (reversible) (No1), encoded by CPT1A.
- CoA + docosanoylcarnitine => pmet_HMR_2702 in the cytosol. (arm), encoded by CPT1A or CPT1C or CPT1B.
- 1.4172e-07 prot_P50416 + pmet_HMR_2702 => docosanoyl-CoA + L-carnitine in the cytosol. (No1), encoded by CPT1A.
- L-carnitine + linolenoyl-CoA => pmet_HMR_2711_REV in the cytosol. (reversible) (arm), encoded by CPT1A or CPT1C or CPT1B.
- 1.4172e-07 prot_P50416 + pmet_HMR_2711_REV => CoA + octadecatrienoylcarnitine in the cytosol. (reversible) (No1), encoded by CPT1A.
- CoA + octadecatrienoylcarnitine => pmet_HMR_2711 in the cytosol. (arm), encoded by CPT1A or CPT1C or CPT1B.
- 1.4172e-07 prot_P50416 + pmet_HMR_2711 => L-carnitine + linolenoyl-CoA in the cytosol. (No1), encoded by CPT1A.
- L-carnitine + linoleoyl-CoA => pmet_HMR_2742_REV in the cytosol. (reversible) (arm), encoded by CPT1A or CPT1C or CPT1B.
- 1.4172e-07 prot_P50416 + pmet_HMR_2742_REV => CoA + linoleic-carnitine in the cytosol. (reversible) (No1), encoded by CPT1A.
- CoA + linoleic-carnitine => pmet_HMR_2742 in the cytosol. (arm), encoded by CPT1A or CPT1C or CPT1B.
- 1.4172e-07 prot_P50416 + pmet_HMR_2742 => L-carnitine + linoleoyl-CoA in the cytosol. (No1), encoded by CPT1A.
- gamma-linolenoyl-CoA + L-carnitine => pmet_HMR_2746_REV in the cytosol. (reversible) (arm), encoded by CPT1A or CPT1C or CPT1B.
- 1.4172e-07 prot_P50416 + pmet_HMR_2746_REV => CoA + gamma-linolenoylcarnitine in the cytosol. (reversible) (No1), encoded by CPT1A.
- CoA + gamma-linolenoylcarnitine => pmet_HMR_2746 in the cytosol. (arm), encoded by CPT1A or CPT1C or CPT1B.
- 1.4172e-07 prot_P50416 + pmet_HMR_2746 => gamma-linolenoyl-CoA + L-carnitine in the cytosol. (No1), encoded by CPT1A.
- dihomo-gamma-linolenoyl-CoA + L-carnitine => pmet_HMR_2752_REV in the cytosol. (reversible) (arm), encoded by CPT1A or CPT1C or CPT1B.
- 1.4172e-07 prot_P50416 + pmet_HMR_2752_REV => CoA + eicosatrienoylcarnitine in the cytosol. (reversible) (No1), encoded by CPT1A.
- CoA + eicosatrienoylcarnitine => pmet_HMR_2752 in the cytosol. (arm), encoded by CPT1A or CPT1C or CPT1B.
- 1.4172e-07 prot_P50416 + pmet_HMR_2752 => dihomo-gamma-linolenoyl-CoA + L-carnitine in the cytosol. (No1), encoded by CPT1A.
- arachidonyl-CoA + L-carnitine => pmet_HMR_2755_REV in the cytosol. (reversible) (arm), encoded by CPT1A or CPT1C or CPT1B.
- 1.4172e-07 prot_P50416 + pmet_HMR_2755_REV => arachidonyl-carnitine + CoA in the cytosol. (reversible) (No1), encoded by CPT1A.
- arachidonyl-carnitine + CoA => pmet_HMR_2755 in the cytosol. (arm), encoded by CPT1A or CPT1C or CPT1B.
- 1.4172e-07 prot_P50416 + pmet_HMR_2755 => arachidonyl-CoA + L-carnitine in the cytosol. (No1), encoded by CPT1A.
- L-carnitine + octanoyl-CoA => pmet_HMR_3032_REV in the cytosol. (reversible) (arm), encoded by CPT1A or CPT1C or CPT1B.
- 0.00075689 prot_P50416 + pmet_HMR_3032_REV => CoA + L-octanoylcarnitine in the cytosol. (reversible) (No1), encoded by CPT1A.
- CoA + L-octanoylcarnitine => pmet_HMR_3032 in the cytosol. (arm), encoded by CPT1A or CPT1C or CPT1B.
- 1.4172e-07 prot_P50416 + pmet_HMR_3032 => L-carnitine + octanoyl-CoA in the cytosol. (No1), encoded by CPT1A.
- 1.4172e-07 prot_Q8TCG5 + pmet_HMR_3032 => L-carnitine + octanoyl-CoA in the cytosol. (No2), encoded by CPT1C.
- 1.4172e-07 prot_Q92523 + pmet_HMR_3032 => L-carnitine + octanoyl-CoA in the cytosol. (No3), encoded by CPT1B.